Klebsiella grimontii RHBSTW-00039

Carbohydrate-active enzymes of this genome, by CAZy family (locus or protein name [GenBank protein]).
Taxonomy ID: 2058152
Lineage: cellular organisms; Bacteria; Pseudomonadati; Pseudomonadota; Gammaproteobacteria; Enterobacterales; Enterobacteriaceae; Klebsiella
Glycoside Hydrolases (GH) in 95 proteins; GlycosylTransferases (GT) in 49 proteins; Polysaccharide Lyases (PL) in 7 proteins; Carbohydrate Esterases (CE) in 5 proteins; Carbohydrate-Binding Modules (CBM) in 16 proteins

GH1
  HV042_04915 [QLP06434.1]
  HV042_06025 [QLP06648.1]
  HV042_21150 [QLP09421.1]
  HV042_19355 [QLP09094.1]
  HV042_06110 [QLP06665.1]
  HV042_04395 [QLP06343.1]
  HV042_07325 [QLP06887.1]
  HV042_12535 [QLP07824.1]
  HV042_09045 (AscB) [QLP07201.1]
GH2
  HV042_29055 (LacZ) [QLP11120.1]
  HV042_13045 [QLP07917.1]
GH3
  HV042_09085 (BglX) [QLP07209.1]
  HV042_17305 (NagZ) [QLP08714.1]
  HV042_16070 [QLP08480.1]
  HV042_11165 [QLP07574.1]
GH4
  HV042_25355 [QLP10200.1]
  HV042_18120 [QLP08860.1]
  HV042_16530 [QLP08568.1]
  HV042_00110 [QLP05543.1]
  HV042_09910 [QLP07361.1]
  HV042_00515 [QLP05616.1]
GH5+CBM35
  HV042_06020 [QLP10845.1]
GH8
  HV042_01250 (BcsZ) [QLP05756.1]
  HV042_01205 [QLP05747.1]
GH13
  HV042_14125 (TreY) [QLP08117.1]
  HV042_10230 (AmyA) [QLP07411.1]
  HV042_12245 [QLP07771.1]
  HV042_25345 (TreC) [QLP10198.1]
  HV042_00990 [QLP05707.1]
GH18
  HV042_16735 [QLP08607.1]
GH19
  HV042_16340 [QLP08531.1]
  HV042_07970 [QLP07001.1]
GH23
  HV042_11135 (EmtA) [QLP07568.1]
  HV042_04090 (MltC) [QLP10832.1]
  HV042_21425 [QLP09469.1]
  HV042_26585 [QLP10426.1]
  HV042_07020 (MltF) [QLP06828.1]
  HV042_24330 (SltY) [QLP10012.1]
GH23+CBM50+CBM50
  HV042_23090 (MltD) [QLP09783.1]
GH24
  HV042_27885 [QLP10650.1]
  HV042_10530 [QLP07460.1]
  HV042_01310 [QLP05768.1]
  HV042_16925 [QLP08641.1]
GH28
  HV042_22570 [QLP09688.1]
  HV042_21285 [QLP09445.1]
  HV042_07305 [QLP06883.1]
GH31
  HV042_19330 [QLP09089.1]
  HV042_00465 (YicI) [QLP05607.1]
GH32
  HV042_04850 [QLP06424.1]
  HV042_21125 [QLP09417.1]
GH33
  HV042_13215 [QLP07950.1]
GH36
  HV042_28130 [QLP10695.1]
GH37
  HV042_01320 (TreF) [QLP05770.1]
  HV042_11150 [QLP07571.1]
GH42
  HV042_25545 [QLP10236.1]
  HV042_21885 [QLP09556.1]
GH43
  HV042_23650 [QLP09882.1]
GH43+CBM91
  HV042_15825 [QLP08436.1]
  HV042_03265 [QLP06129.1]
  HV042_28245 [QLP10716.1]
GH53
  HV042_21890 [QLP09557.1]
GH54
  HV042_18290 [QLP08892.1]
GH67
  HV042_20220 (fragment) [QLP10999.1]
GH77
  HV042_01860 (MalQ) [QLP05871.1]
GH78
  HV042_14650 [QLP08215.1]
GH88
  HV042_18230 [QLP08882.1]
  HV042_03915 [QLP06252.1]
  HV042_28220 [QLP10711.1]
GH91
  HV042_28100 [QLP10689.1]
GH102
  HV042_05265 (MltA) [QLP06501.1]
GH103
  HV042_06190 (MltB) [QLP06681.1]
GH105
  HV042_10640 [QLP07477.1]
  HV042_07295 [QLP06882.1]
GH108
  HV042_15465 [QLP08369.1]
  HV042_26180 [QLP10351.1]
  HV042_03695 [QLP06211.1]
  HV042_18415 [QLP08916.1]
GH127
  HV042_00920 [QLP05694.1]
GH154
  HV042_03905 [QLP06250.1]
GH186
  HV042_17530 (MdoG) [QLP08756.1]
  HV042_14955 [QLP08271.1]
GHnc
  HV042_30330 [QLP11352.1]
  HV042_10480 [QLP10897.1]
  HV042_29165 [QLP11136.1]
  HV042_29745 [QLP11240.1]
  HV042_00995 [QLP05708.1]
  HV042_15925 [QLP08453.1]
  HV042_30740 [QLP11475.1]
  HV042_17355 (YceG) [QLP08724.1]
GT2
  HV042_00730 [QLP05656.1]
  HV042_09620 [QLP07307.1]
  HV042_01185 (BcsA) [QLP05744.1]
  HV042_01240 (BcsA) [QLP05754.1]
  HV042_09565 [QLP07297.1]
  HV042_17525 (MdoH) [QLP08755.1]
  HV042_01545 (ArnC) [QLP05811.1]
  HV042_09630 [QLP07309.1]
  HV042_00740 [QLP05658.1]
  HV042_22940 [QLP09755.1]
  HV042_10155 [QLP07398.1]
  HV042_00805 [QLP05671.1]
GT4
  HV042_00750 [QLP05660.1]
  HV042_18595 [QLP08950.1]
  HV042_09530 [QLP07291.1]
  HV042_22950 [QLP09757.1]
  HV042_09535 (fragment) [QLP10880.1]
  HV042_09540 [QLP07292.1]
  HV042_22945 [QLP09756.1]
  HV042_09625 [QLP07308.1]
  HV042_00745 [QLP05659.1]
GT4+GT2
  HV042_26255 [QLP10363.1]
GT5
  HV042_01820 (GlgA) [QLP05863.1]
GT9
  HV042_00785 (RfaF) [QLP05667.1]
  HV042_00755 (RfaQ) [QLP05661.1]
  HV042_16785 [QLP10963.1]
  HV042_00765 [QLP05663.1]
  HV042_00780 (RfaC) [QLP05666.1]
GT19
  HV042_23240 (LpxB) [QLP09805.1]
GT20
  HV042_10620 (OtsA) [QLP07473.1]
GT26
  HV042_27385 (RffM) [QLP10559.1]
GT28
  HV042_23750 (MurG) [QLP09902.1]
GT30
  HV042_00735 (WaaA) [QLP05657.1]
GT35
  HV042_01825 (GlgP) [QLP05864.1]
  HV042_01855 (MalP) [QLP05870.1]
GT51
  HV042_01895 (MrcA) [QLP05878.1]
  HV042_07175 (PbpC) [QLP06858.1]
  HV042_02675 (MtgA) [QLP06020.1]
  HV042_23395 (MrcB) [QLP09835.1]
GT56
  HV042_27395 [QLP10561.1]
GT73
  HV042_00775 [QLP05665.1]
GT83
  HV042_01560 (ArnT) [QLP05814.1]
GT111+GT8
  HV042_09610 [QLP07305.1]
GT119
  HV042_23755 (FtsW) [QLP09903.1]
  HV042_20380 (MrdB) [QLP09276.1]
GT120
  HV042_27390 (WzyE) [QLP10560.1]
GT121
  HV042_00770 [QLP05664.1]
PL2
  HV042_17860 [QLP08817.1]
PL9
  HV042_28530 [QLP10767.1]
PL17
  HV042_10995 [QLP07548.1]
PL22
  HV042_04825 [QLP06419.1]
  HV042_04860 [QLP10839.1]
PL38
  HV042_11000 [QLP07549.1]
  HV042_11025 [QLP10903.1]
CE4
  HV042_17920 (PuuE) [QLP08827.1]
CE8
  HV042_19660 [QLP09150.1]
  HV042_14810 [QLP08243.1]
CE9
  HV042_20200 (NagA) [QLP09248.1]
CE11
  HV042_23720 (LpxC) [QLP09896.1]
CBM34+GH13
  HV042_22335 (MalZ) [QLP09645.1]
CBM41+CBM48+GH13
  HV042_23410 (PulA) [QLP09838.1]
CBM48+GH13
  HV042_14130 (TreZ) [QLP08118.1]
  HV042_14120 (GlgX) [QLP08116.1]
  HV042_01805 (GlgB) [QLP05860.1]
  HV042_01810 (GlgX) [QLP05861.1]
CBM50
  HV042_13930 (LysM) [QLP10936.1]
  HV042_05585 (NlpD) [QLP06564.1]
  HV042_04485 [QLP06359.1]
  HV042_10730 (MepM) [QLP07495.1]